Organism: Fodinibius halophilus. Proteins placed by automatic annotation (unreviewed entries).

Other members. Genes: G3569_09215 (A0A6M1T5I4), G3569_03000 (A0A6M1T5Q0)

Pathway: purine nucleoside salvage (purine metabolism) in Fodinibius halophilus.
